Coenzyme metabolism > thiamine pyrophosphate biosynthesis > thiazole biosynthesis > biosynthetic protein (Thi4)
Oryza alta, MapMan bin assignment (PLAZA 5.0)

Identifier: 7.2.2.1
Parent bin: Coenzyme metabolism > thiamine pyrophosphate biosynthesis > thiazole biosynthesis

Genes assigned to this bin (2):
- GWHGAZTO091766
- GWHGAZTO027853
